L-alanine degradation via dehydrogenase pathway in Streptomyces murinus

Class: Amino-acid degradation. Proteins placed by automatic annotation (unreviewed entries).

Sub-pathway: NH(3) and pyruvate from L-alanine
Step 1 of 1: alanine dehydrogenase (EC 1.4.1.1). Genes: HDA42_001966 (A0A7W3NLL2)
  L-alanine + NAD(+) + H2O = pyruvate + NH4(+) + NADH + H(+) [RHEA:18405]
